MapMan bin: Nutrient uptake > nitrogen assimilation > nitrate uptake system > nitrate transporter (NRT2)
Species: Lupinus albus
Database: MapMan bin assignment (PLAZA 5.0)
Identifier: 25.1.2.5
Parent bin: Nutrient uptake > nitrogen assimilation > nitrate uptake system

Genes assigned to this bin (2):
- Lalb_Chr03g0027601
- Lalb_Chr05g0228311
